Pathway: Aminoacyl-tRNA biosynthesis - Methanosarcina siciliae C2J
KEGG pathway msj00970
Organism: Methanosarcina siciliae C2J (Prokaryotes > Archaea > Methanobacteriota > Methanosarcina)
Derived from the reference map by orthology, which does not show that the pathway is active here.
Class: Genetic Information Processing > Translation

## Reactions
  L-Tyrosine => L-Tyrosyl-tRNA(Tyr). ATP + L-Tyrosine + tRNA(Tyr) <=> AMP + Diphosphate + L-Tyrosyl-tRNA(Tyr) (R02918, EC 6.1.1.1). Catalysed by tyrosyl-tRNA synthetase: MSSAC_0754.
  L-Alanine => L-Alanyl-tRNA. ATP + L-Alanine + tRNA(Ala) <=> AMP + Diphosphate + L-Alanyl-tRNA (R03038, EC 6.1.1.7). Catalysed by alanyl-tRNA synthetase: MSSAC_0171.
  L-Arginine => L-Arginyl-tRNA(Arg). ATP + L-Arginine + tRNA(Arg) <=> AMP + Diphosphate + L-Arginyl-tRNA(Arg) (R03646, EC 6.1.1.19). Catalysed by arginyl-tRNA synthetase: MSSAC_4360.
  L-Aspartate => L-Aspartyl-tRNA(Asn). ATP + L-Aspartate + tRNA(Asn) <=> AMP + Diphosphate + L-Aspartyl-tRNA(Asn) (R03647, EC 6.1.1.23). Catalysed by nondiscriminating aspartyl-tRNA synthetase: MSSAC_1526.
  L-Asparaginyl-tRNA(Asn) => L-Aspartyl-tRNA(Asn). L-Asparaginyl-tRNA(Asn) + L-Glutamate + Orthophosphate + ADP <=> L-Aspartyl-tRNA(Asn) + L-Glutamine + ATP + H2O (R04212, EC 6.3.5.6). Catalysed by aspartyl-tRNA(Asn)/glutamyl-tRNA(Gln) amidotransferase subunit A: MSSAC_4276; aspartyl-tRNA(Asn)/glutamyl-tRNA(Gln) amidotransferase subunit B: MSSAC_4275; aspartyl-tRNA(Asn)/glutamyl-tRNA(Gln) amidotransferase subunit C: MSSAC_4277.
  L-Cysteine => L-Cysteinyl-tRNA(Cys). ATP + L-Cysteine + tRNA(Cys) <=> AMP + Diphosphate + L-Cysteinyl-tRNA(Cys) (R03650, EC 6.1.1.16). Catalysed by cysteinyl-tRNA synthetase: MSSAC_0688.
  Glutaminyl-tRNA => L-Glutamyl-tRNA(Gln). Glutaminyl-tRNA + L-Glutamate + Orthophosphate + ADP <=> L-Glutamyl-tRNA(Gln) + L-Glutamine + ATP + H2O (R03905, EC 6.3.5.7). Catalysed by aspartyl-tRNA(Asn)/glutamyl-tRNA(Gln) amidotransferase subunit A: MSSAC_4276; aspartyl-tRNA(Asn)/glutamyl-tRNA(Gln) amidotransferase subunit B: MSSAC_4275; aspartyl-tRNA(Asn)/glutamyl-tRNA(Gln) amidotransferase subunit C: MSSAC_4277; glutamyl-tRNA(Gln) amidotransferase subunit E: MSSAC_2854; glutamyl-tRNA(Gln) amidotransferase subunit D: MSSAC_1898.
  Glycine => Glycyl-tRNA(Gly). ATP + Glycine + tRNA(Gly) <=> AMP + Diphosphate + Glycyl-tRNA(Gly) (R03654, EC 6.1.1.14). Catalysed by glycyl-tRNA synthetase: MSSAC_0074.
  L-Histidine => L-Histidyl-tRNA(His). ATP + L-Histidine + tRNA(His) <=> AMP + Diphosphate + L-Histidyl-tRNA(His) (R03655, EC 6.1.1.21). Catalysed by histidyl-tRNA synthetase: MSSAC_0866.
  L-Isoleucine => L-Isoleucyl-tRNA(Ile). ATP + L-Isoleucine + tRNA(Ile) <=> AMP + Diphosphate + L-Isoleucyl-tRNA(Ile) (R03656, EC 6.1.1.5). Catalysed by isoleucyl-tRNA synthetase: MSSAC_1554.
  L-Leucine => L-Leucyl-tRNA. ATP + L-Leucine + tRNA(Leu) <=> AMP + Diphosphate + L-Leucyl-tRNA (R03657, EC 6.1.1.4). Catalysed by leucyl-tRNA synthetase: MSSAC_2710.
  L-Lysine => L-Lysyl-tRNA. ATP + L-Lysine + tRNA(Lys) <=> AMP + Diphosphate + L-Lysyl-tRNA (R03658, EC 6.1.1.6). Catalysed by lysyl-tRNA synthetase, class I: MSSAC_0464; lysyl-tRNA synthetase, class II: MSSAC_0697.
  L-Methionine => L-Methionyl-tRNA. ATP + L-Methionine + tRNA(Met) <=> AMP + Diphosphate + L-Methionyl-tRNA (R03659, EC 6.1.1.10). Catalysed by methionyl-tRNA synthetase: MSSAC_3781.
  L-Phenylalanine => L-Phenylalanyl-tRNA(Phe). ATP + L-Phenylalanine + tRNA(Phe) <=> AMP + Diphosphate + L-Phenylalanyl-tRNA(Phe) (R03660, EC 6.1.1.20). Catalysed by phenylalanyl-tRNA synthetase alpha chain: MSSAC_0157; phenylalanyl-tRNA synthetase beta chain: MSSAC_2211.
  L-Proline => L-Prolyl-tRNA(Pro). ATP + L-Proline + tRNA(Pro) <=> AMP + Diphosphate + L-Prolyl-tRNA(Pro) (R03661, EC 6.1.1.15). Catalysed by prolyl-tRNA synthetase: MSSAC_3622.
  L-Serine => L-Seryl-tRNA(Ser). ATP + L-Serine + tRNA(Ser) <=> AMP + Diphosphate + L-Seryl-tRNA(Ser) (R03662, EC 6.1.1.11). Catalysed by seryl-tRNA synthetase: MSSAC_3783.
  L-Threonine => L-Threonyl-tRNA(Thr). ATP + L-Threonine + tRNA(Thr) <=> AMP + Diphosphate + L-Threonyl-tRNA(Thr) (R03663, EC 6.1.1.3). Catalysed by threonyl-tRNA synthetase: MSSAC_2886.
  L-Tryptophan => L-Tryptophanyl-tRNA(Trp). ATP + L-Tryptophan + tRNA(Trp) <=> AMP + Diphosphate + L-Tryptophanyl-tRNA(Trp) (R03664, EC 6.1.1.2). Catalysed by tryptophanyl-tRNA synthetase: MSSAC_0158.
  L-Valine => L-Valyl-tRNA(Val). ATP + L-Valine + tRNA(Val) <=> AMP + Diphosphate + L-Valyl-tRNA(Val) (R03665, EC 6.1.1.9). Catalysed by valyl-tRNA synthetase: MSSAC_2988.
  L-Aspartate => L-Aspartyl-tRNA(Asp). tRNA(Asp) + L-Aspartate + ATP <=> L-Aspartyl-tRNA(Asp) + Diphosphate + AMP (R05577, EC 6.1.1.23). Catalysed by nondiscriminating aspartyl-tRNA synthetase: MSSAC_1526.
  L-Glutamate => L-Glutamyl-tRNA(Glu). tRNA(Glu) + L-Glutamate + ATP <=> L-Glutamyl-tRNA(Glu) + Diphosphate + AMP (R05578, EC 6.1.1.17). Catalysed by glutamyl-tRNA synthetase: MSSAC_0519.
  L-Serine => L-Seryl-tRNA(Sec). ATP + L-Serine + tRNA(Sec) <=> AMP + Diphosphate + L-Seryl-tRNA(Sec) (R08218, EC 6.1.1.11). Catalysed by seryl-tRNA synthetase: MSSAC_3783.
  O-Phospho-L-serine => O-Phosphoseryl-tRNA(Cys). O-Phospho-L-serine + tRNA(Cys) + ATP <=> O-Phosphoseryl-tRNA(Cys) + Diphosphate + AMP (R08576, EC 6.1.1.27). Catalysed by O-phosphoseryl-tRNA synthetase: MSSAC_0069.
  O-Phosphoseryl-tRNA(Cys) => L-Cysteinyl-tRNA(Cys). O-Phosphoseryl-tRNA(Cys) + Hydrogen sulfide <=> L-Cysteinyl-tRNA(Cys) + Orthophosphate (R08577, EC 2.5.1.73). Catalysed by Sep-tRNA:Cys-tRNA synthetase: MSSAC_0667.
  L-Pyrrolysine => L-Pyrrolysyl-tRNA(Pyl). ATP + L-Pyrrolysine + tRNA(Pyl) <=> AMP + Diphosphate + L-Pyrrolysyl-tRNA(Pyl) (R08578, EC 6.1.1.26). Catalysed by pyrrolysyl-tRNA synthetase: MSSAC_0137.

## Other genes on the map
  MSSAC_4428: tRNA-Ala [K14218]
  MSSAC_4430: tRNA-Ala [K14218]
  MSSAC_4451: tRNA-Ala [K14218]
  MSSAC_4446: tRNA-Arg [K14219]
  MSSAC_4454: tRNA-Arg [K14219]
  MSSAC_4463: tRNA-Arg [K14219]
  MSSAC_4464: tRNA-Arg [K14219]
  MSSAC_4466: tRNA-Arg [K14219]
  MSSAC_4455: tRNA-Asn [K14220]
  MSSAC_4457: tRNA-Asn [K14220]
  MSSAC_4409: tRNA-Asp [K14221]
  MSSAC_4405: tRNA-Cys [K14222]
  MSSAC_4406: tRNA-Cys [K14222]
  MSSAC_4441: tRNA-Cys [K14222]
  MSSAC_4442: tRNA-Gln [K14223]
  MSSAC_4465: tRNA-Gln [K14223]
  MSSAC_4426: tRNA-Glu [K14224]
  MSSAC_4427: tRNA-Glu [K14224]
  MSSAC_4462: tRNA-Glu [K14224]
  MSSAC_4418: tRNA-Gly [K14225]
  MSSAC_4434: tRNA-Gly [K14225]
  MSSAC_4437: tRNA-Gly [K14225]
  MSSAC_4444: tRNA-Gly [K14225]
  MSSAC_4460: tRNA-Gly [K14225]
  MSSAC_4447: tRNA-His [K14226]
  MSSAC_4452: tRNA-Ile [K14227]
  MSSAC_4453: tRNA-Ile [K14227]
  MSSAC_4433: tRNA-Leu [K14228]
  MSSAC_4440: tRNA-Leu [K14228]
  MSSAC_4443: tRNA-Leu [K14228]
  MSSAC_4449: tRNA-Leu [K14228]
  MSSAC_4450: tRNA-Leu [K14228]
  MSSAC_4461: tRNA-Leu [K14228]
  MSSAC_4425: tRNA-Lys [K14229]
  MSSAC_4467: tRNA-Lys [K14229]
  MSSAC_4407: tRNA-Met [K14230]
  MSSAC_4408: tRNA-Met [K14230]
  MSSAC_4419: tRNA-Met [K14230]
  MSSAC_4456: tRNA-Met [K14230]
  MSSAC_4435: tRNA-Phe [K14231]
  MSSAC_4438: tRNA-Phe [K14231]
  MSSAC_4413: tRNA-Pro [K14232]
  MSSAC_4414: tRNA-Pro [K14232]
  MSSAC_4417: pseudogene [K14232]
  MSSAC_4416: tRNA-Ser [K14233]
  MSSAC_4423: tRNA-Ser [K14233]
  MSSAC_4448: tRNA-Ser [K14233]
  MSSAC_4458: tRNA-Ser [K14233]
  MSSAC_4411: tRNA-Thr [K14234]
  MSSAC_4415: tRNA-Thr [K14234]
  MSSAC_4459: tRNA-Thr [K14234]
  MSSAC_4410: tRNA-Tyr [K14236]
  MSSAC_4412: tRNA-Val [K14237]
  MSSAC_4436: tRNA-Val [K14237]
  MSSAC_4439: tRNA-Val [K14237]
  MSSAC_4445: tRNA-Val [K14237]
